Heme O biosynthesis in Acrocarpospora macrocephala

Class: Porphyrin-containing compound metabolism. Proteins placed by automatic annotation (unreviewed entries).

Sub-pathway: heme O from protoheme
Step 1 of 1: heme o synthase (EC 2.5.1.141). Genes: ctaB (Amac_049170, A0A5M3WRT5)
  heme b + (2E,6E)-farnesyl diphosphate + H2O = Fe(II)-heme o + diphosphate [RHEA:28070]
